Folate biosynthesis in Kluyvera intermedia NCTC12125

Genome GCF_900635475.1 (Gammaproteobacteria); 8 of 9 orthologous groups present.

- FolE, GTP cyclohydrolase I (COG0302; EC 3.5.4.16): EL028_RS02215 (WP_062772344.1, 222 aa)
- NIF3, GTP cyclohydrolase II (COG0327; EC 3.5.4.16): EL028_RS10095 (WP_062775111.1, 247 aa)
- PhoA, Alkaline phosphatase (COG1785; EC 3.1.3.1): EL028_RS11890 (WP_062773981.1, 469 aa)
- FolB, Dihydroneopterin aldolase (COG1539; EC 4.1.2.25): EL028_RS01655 (WP_062772648.1, 120 aa), EL028_RS20550 (WP_062776316.1, 119 aa)
- FolK, 7,8-dihydro-6-hydroxymethylpterin-pyrophosphokinase (COG0801; EC 2.7.6.3): EL028_RS12910 (WP_062772072.1, 159 aa)
- FolP, Dihydropteroate synthase (COG0294; EC 2.5.1.15): EL028_RS20050 (WP_062774191.1, 282 aa)
- FolC, Folylpolyglutamate synthase/Dihydrofolate synthase (COG0285; EC 6.3.2.12;EC 6.3.2.17): EL028_RS01580 (WP_062772812.1, 422 aa)
- FolA, Dihydrofolate reductase (COG0262; EC 1.5.1.3): EL028_RS13370 (WP_062771824.1, 159 aa)
Not found in this genome: FolE2 (COG1469)
